Organism: Physcomitrium patens
Source: MapMan bin assignment (MapMan store resource 542)

Genes assigned to this bin (1):
- pp3c24_7070v3.1

MapMan bin: RNA biosynthesis > DNA-dependent RNA polymerase complexes > RNA polymerase I complex > subunit NRPA9
Identifier: 15.1.1.6
Parent bin: RNA biosynthesis > DNA-dependent RNA polymerase complexes > RNA polymerase I complex
